# Nucleotide excision repair - Marinobacter sp. JH2
KEGG pathway marj03420
Organism: Marinobacter sp. JH2 (Prokaryotes > Bacteria > other Gammaproteobacteria > Marinobacter)
Derived from the reference map by orthology, which does not show that the pathway is active here.
Class: Genetic Information Processing > Replication and repair

[Genes]
- mfd (MARI_15830): transcription-repair-coupling factor [K03723; EC 5.6.2.4]
- uvrA (MARI_22890): UvrABC system protein A [K03701]
- uvrB (MARI_08020): UvrABC system protein B [K03702]
- uvrC (MARI_09410): UvrABC system protein C [K03703]
- uvrD_1 (MARI_30090): DNA helicase II [K03657; EC 5.6.2.4]
- uvrD_2 (MARI_30180): DNA helicase II [K03657; EC 5.6.2.4]
- polA (MARI_24010): DNA polymerase I [K02335; EC 2.7.7.7]
- ligA_1 (MARI_09200): DNA ligase [K01972; EC 6.5.1.2]
- MARI_27680: hypothetical protein [K10844; EC 5.6.2.3]
